EMBL GEMs Halobacillus salinus Marseille P2480: Carbohydrates and related molecules
Organism: Halobacillus salinus Marseille P2480
11 reactions and 10 genes.
The model file names no subsystems; reactions are grouped by the subsystem or pathway that their identifiers have in BiGG, VMH, KEGG or MetaCyc, so a group may be only a fragment of its pathway.

1. Aldehyde dehydrogenase  propanal  NAD (ALDD3)
   H2O + NAD+ + Propanal → 2 H+ + NADH + Propionate (n-C3:0)  (cytosol)
   Genes: WP_079477146.1

2. Aldehyde dehydrogenase  aminoacetaldehyde  NAD (ALDD31_1)
   H2O + NAD+ + Aminoacetaldehyde → Glycine + H+ + NADH  (cytosol)
   Genes: WP_079477146.1

3. Arabinose reductase (ARABRr), EC 1.1.1.2, 1.1.1.21
   L-Arabinose + H+ + NADPH ⇌ NADP+ + L Arabinitol  (cytosol)
   Genes: WP_079480935.1

4. Beta glucosidase  cellobiose (BG_CELLB), EC 3.2.1.21, 3.2.1.74
   H2O + Cellobiose → 2 D-Glucose  (extracellular space)
   Genes: WP_079478708.1

5. Beta glucosidase  methyl alpha D glucoside (BG_MADG), EC 3.2.1.21
   H2O + Alpha Methyl D glucoside → D-Glucose + Methanol  (extracellular space)
   Genes: WP_079478708.1

6. Beta glucosidase (BG_MBDG), EC 3.2.1.21
   H2O + Beta Methylglucoside → D-Glucose + Methanol  (extracellular space)
   Genes: WP_079478708.1

7. Glyoxalate carboligase (GLXCBL), EC 4.1.1.47
   2 Glyoxylate + H+ → CO2 + 2 Hydroxy 3 oxopropanoate  (cytosol)
   Genes: WP_079480449.1

8. 2 hydroxy 3 oxopropionate reductase  NAD (HOXPRx), EC 1.1.1, 1.1.1.60
   (R)-Glycerate + NAD+ ⇌ H+ + NADH + 2 Hydroxy 3 oxopropanoate  (cytosol)
   Genes: WP_079477756.1

9. Gluconokinase (GNKr), EC 2.7.1.12
   ATP + D Gluconate → 6-Phospho-D-gluconate + ADP + H+  (cytosol)
   Genes: WP_079477574.1

10. Maltodextrin glucosidase  dextrin (MLTG6)
   2 H2O + Dextrin → 2 D-Glucose  (cytosol)
   Genes: WP_079479860.1

11. Succinate dehydrogenase (SUCD5_BS)
   FADH2 [cytosol] + 2 H+ [extracellular space] + Menaquinone 7 [cytosol] → FAD [cytosol] + 2 H+ [cytosol] + Menaquinol 7 [cytosol]
   Genes: WP_079479485.1 and WP_079479486.1 and WP_079480867.1

Genes: WP_079477146.1, WP_079480935.1, WP_079478708.1, WP_079480449.1, WP_079477574.1, WP_079477756.1, WP_079479860.1, WP_079479485.1, WP_079479486.1, WP_079480867.1